Organism: Natribacillus halophilus. Proteins placed by automatic annotation (unreviewed entries).

Sub-pathway: L-seryl-tRNA(Sec) from L-serine and tRNA(Sec)
Step 1 of 1: serine--tRNA ligase (EC 6.1.1.11). Genes: serS (SAMN04488123_12415, A0A1G8S937)
  tRNA(Ser) + L-serine + ATP = L-seryl-tRNA(Ser) + AMP + diphosphate + H(+) [RHEA:12292]
  tRNA(Sec) + L-serine + ATP = L-seryl-tRNA(Sec) + AMP + diphosphate + H(+) [RHEA:42580]

Pathway: selenocysteinyl-tRNA(Sec) biosynthesis (aminoacyl-trna biosynthesis) in Natribacillus halophilus.
